Organism: Haloplasma contractile SSD-17B. Proteins placed by automatic annotation (unreviewed entries).

Sub-pathway: D-fructose 6-phosphate from N-acetylneuraminate
Step 3 of 5: N-acylglucosamine-6-phosphate 2-epimerase (EC 5.1.3.9). Genes: nanE (HLPCO_000310, U2FRQ5)
  an N-acyl-D-glucosamine 6-phosphate = an N-acyl-D-mannosamine 6-phosphate [RHEA:23932]
Step 5 of 5: glucosamine-6-phosphate deaminase (EC 3.5.99.6). Genes: nagB (HLPCO_000344, U2EFG7)
  alpha-D-glucosamine 6-phosphate + H2O = beta-D-fructose 6-phosphate + NH4(+) [RHEA:12172]

Pathway: N-acetylneuraminate degradation (amino-sugar metabolism) in Haloplasma contractile SSD-17B.
